One subsystem of AGORA2 Coprobacillus sp 29 1, a genome-scale metabolic model of Coprobacillus sp 29 1, version 2.01: 34 reactions and 22 genes.

- N-Acetyl-beta-D-mannosaminyl-1,4-N-acetyl-D- glucosaminyldiphosphoundecaprenol + 45 CDPglycerol <-> 45 CMP + 45 H+ + Prenol-45n teichoic acid in the cytosol. CDP-glycerol polyglycerophosphate glycerophosphotransferase, no gene assigned.
- 45 D-alanine + 45 ATP + Prenol-45n teichoic acid -> 45 AMP + 45 H2O + 45 Diphosphate + Prenol-45n teichoic acid-alanine substituted in the cytosol. D-alanine-polyphosphoribitol ligase, no gene assigned.
- Peptidoglycan polymer (n-1 subunits) + Prenol-45n teichoic acid-alanine substituted <-> glycerol teichoic acid (n=45), linked, D-ala substituted + Undecaprenyl phosphate in the cytosol. Teichoic acid D-alanine substituted export, encoded by 469596.3.peg.2382 and 469596.3.peg.290 and 469596.3.peg.291.
- UDP-N-acetyl-alpha-D-glucosamine(2-) + Undecaprenyl phosphate -> UMP + Undecaprenyl diphospho N-acetyl-glucosamine in the cytosol. UDP-N-acetylglucosamine:undecaprenylphosphate N-acetylglucosamine -1-phosphate transferase (EC 2.7.8.33), encoded by 469596.3.peg.1999.
- H2O + 30 UDP-N-acetyl-D-galactosamine(2-) + 30 UDPglucose <-> minor teichoic acid (acetylgalactosamine glucose phosphate, n=30) + 30 UDP + 30 UMP in the cytosol. Minor teichoic acid synthesis (n=30), no gene assigned.
- UDP-N-acetylmuramoyl-L-alanyl-gamma-D-glutamyl-L-lysyl-D-alanyl-D-alanine + Undecaprenyl phosphate -> Undecaprenyl-diphospho-N-acetylmuramoyl-L-alanyl-gamma-D-glutamyl-L-lysyl-D-alanyl-D-alanine + UMP in the cytosol. phospho-N-acetylmuramoyl-pentapeptide-transferase (gamma-glutamate) (EC 2.7.8.13), encoded by 469596.3.peg.3384.
- Undecaprenyl-diphospho-N-acetylmuramoyl-L-alanyl-gamma-D-glutamyl-L-lysyl-D-alanyl-D-alanine + UDP-N-acetyl-alpha-D-glucosamine(2-) -> H+ + Undecaprenyl-diphospho-N-acetylmuramoyl-(N-acetylglucosamine)-L-alanyl-gamma-D-glutamyl-L-lysyl-D-alanyl-D-alanine + UDP in the cytosol. UDP-N-acetylglucosamine-N-acetylmuramyl-(pentapeptide)pyrophosphoryl-undecaprenol N-acetylglucosamine transferase (EC 2.4.1.227), encoded by 469596.3.peg.3377.
- Undecaprenyl phosphate + UDP-N-acetylmuramoyl-L-alanyl-D-glutamyl-meso-2,6-diaminopimeloyl-D-alanyl-D-alanine -> Undecaprenyl-diphospho-N-acetylmuramoyl-L-alanyl-D-glutamyl-meso-2,6-diaminopimeloyl-D-alanyl-D-alanine + UMP in the cytosol. phospho-N-acetylmuramoyl-pentapeptide-transferase (meso-2,6-diaminopimelate) (EC 2.7.8.13), encoded by 469596.3.peg.3384.
- UDP-N-acetyl-alpha-D-glucosamine(2-) + Undecaprenyl-diphospho-N-acetylmuramoyl-L-alanyl-D-glutamyl-meso-2,6-diaminopimeloyl-D-alanyl-D-alanine -> H+ + Undecaprenyl-diphospho-N-acetylmuramoyl-(N-acetylglucosamine)-L-ala-D-glu-meso-2,6-diaminopimeloyl-D-ala-D-ala + UDP in the cytosol. UDP-N-acetylglucosamine-N-acetylmuramyl-(pentapeptide)pyrophosphoryl-undecaprenol N-acetylglucosamine transferase (EC 2.4.1.227), encoded by 469596.3.peg.3377.
- Peptidoglycan polymer (n-1 subunits) + H+ + Undecaprenyl-diphospho-N-acetylmuramoyl-(N-acetylglucosamine)-L-ala-D-glu-meso-2,6-diaminopimeloyl-D-ala-D-ala -> Peptidoglycan polymer (n subunits) + CO2 + Undecaprenyl diphosphate in the cytosol. Peptidoglycan subunit synthesis, encoded by 469596.3.peg.1434 or 469596.3.peg.1502 or 469596.3.peg.652.
- H2O + Undecaprenyl diphosphate -> H+ + phosphate + Undecaprenyl phosphate in the cytosol. undecaprenyl-diphosphatase (EC 3.6.1.27), encoded by 469596.3.peg.1625 or 469596.3.peg.2543.
- Peptidoglycan polymer (n-1 subunits) + Prenol-45n teichoic acid-glucose substituted <-> glycerol teichoic acid (n=45), linked, glucose substituted + Undecaprenyl phosphate in the cytosol. Teichoic acid glucose substituted export, encoded by 469596.3.peg.2382 and 469596.3.peg.290 and 469596.3.peg.291.
- Peptidoglycan polymer (n-1 subunits) + Prenol-45n teichoic acid <-> glycerol teichoic acid (n=45), linked, unsubstituted + Undecaprenyl phosphate in the cytosol. Teichoic acid unsubstituted export, encoded by 469596.3.peg.2382 and 469596.3.peg.290 and 469596.3.peg.291.
- Prenol-45n teichoic acid + 45 UDPglucose <-> 45 H+ + Prenol-45n teichoic acid-glucose substituted + 45 UDP in the cytosol. Polyglycerol-phosphate alpha-glucosyltransferase, no gene assigned.
- Acetyl-CoA + D-Glucosamine 1-phosphate -> N-Acetyl-D-glucosamine 1-phosphate + CoA + H+ in the cytosol. glucosamine-1-phosphate N-acetyltransferase (EC 2.3.1.157), encoded by 469596.3.1858_5_4.peg.
- Glycerol 3-phosphate + fa6coa,Iso-C16:0 CoA Isohexadecanoyl-CoA <-> 1-hexadecanoyl-sn-glycerol 3-phosphate + CoA in the cytosol. Hexadecanoyl(palmitoyl)-glycerol-3-phosphate O-acyltransferase, encoded by 469596.3.peg.2597 and 469596.3.peg.2864.
- D-Glucosamine 1-phosphate <-> D-Glucosamine 6-phosphate in the cytosol. phosphoglucosamine mutase (EC 5.4.2.10), encoded by 469596.3.3482_3.peg.
- Glycerol 3-phosphate + Stearoyl-CoA (n-C18:0CoA) -> 1-octadecanoyl-sn-glycerol 3-phosphate + CoA in the cytosol. Stearoyl-glycerol-3-phosphate O-acyltransferase, encoded by 469596.3.peg.2597 and 469596.3.peg.2864.
- Glycerol 3-phosphate + Tetradecanoyl-CoA (n-C14:0CoA) <-> 1-tetradecanoyl-sn-glycerol 3-phosphate + CoA in the cytosol. Tetradecanoyl-CoA(myristoyl)-glycerol-3-phosphate O-acyltransferase, encoded by 469596.3.peg.2597 and 469596.3.peg.2864.
- Myristoyllipoteichoic acid (n=24), linked, unsubstituted + 24 UDP-N-acetyl-alpha-D-glucosamine(2-) <-> 24 H+ + Myristoyllipoteichoic acid (n=24), linked, N-acetyl-D-glucosamine + 24 UDP in the cytosol. myristoyl-lipoteichoic acid synthesis (n=24), linked, N-acetylglucosamine substituted (EC 2.7.8.-), encoded by 469596.3.peg.1999.
- Palmitoyllipoteichoic acid (n=24), linked, unsubstituted + 24 UDP-N-acetyl-alpha-D-glucosamine(2-) <-> 24 H+ + Palmitoyllipoteichoic acid (n=24), linked, N-acetyl-D-glucosamine + 24 UDP in the cytosol. palmitoyl-lipoteichoic acid synthesis (n=24), linked, N-acetylglucosamine substituted (EC 2.7.8.-), encoded by 469596.3.peg.1999.
- Stearoyllipoteichoic acid (n=24), linked, unsubstituted + 24 UDP-N-acetyl-alpha-D-glucosamine(2-) <-> 24 H+ + Stearoyllipoteichoic acid (n=24), linked, N-acetyl-D-glucosamine + 24 UDP in the cytosol. stearoyl-lipoteichoic acid synthesis (n=24), linked, N-acetylglucosamine substituted (EC 2.7.8.-), encoded by 469596.3.peg.1999.
- Anteisopentadecanoyllipoteichoic acid (n=24), linked, unsubstituted + 24 UDP-N-acetyl-alpha-D-glucosamine(2-) <-> Anteisopentadecanoyllipoteichoic acid (n=24), linked, N-acetyl-D-glucosamine + 24 H+ + 24 UDP in the cytosol. anteisopentadecanoyl-lipoteichoic acid synthesis (n=24), linked, N-acetylglucosamine substituted (EC 2.7.8.-), encoded by 469596.3.peg.1999.
- Anteisoheptadecanoyllipoteichoic acid (n=24), linked, unsubstituted + 24 UDP-N-acetyl-alpha-D-glucosamine(2-) <-> Anteisoheptadecanoyllipoteichoic acid (n=24), linked, N-acetyl-D-glucosamine + 24 H+ + 24 UDP in the cytosol. anteisoheptadecanoyl-lipoteichoic acid synthesis (n=24), linked, N-acetylglucosamine substituted (EC 2.7.8.-), encoded by 469596.3.peg.1999.
- Isotetradecanoyllipoteichoic acid (n=24), linked, unsubstituted + 24 UDP-N-acetyl-alpha-D-glucosamine(2-) <-> 24 H+ + Isotetradecanoyllipoteichoic acid (n=24), linked, N-acetyl-D-glucosamine + 24 UDP in the cytosol. isotetradecanoyl-lipoteichoic acid synthesis (n=24), linked, N-acetylglucosamine substituted (EC 2.7.8.-), encoded by 469596.3.peg.1999.
- Isopentadecanoyllipoteichoic acid (n=24), linked, unsubstituted + 24 UDP-N-acetyl-alpha-D-glucosamine(2-) <-> 24 H+ + Isopentadecanoyllipoteichoic acid (n=24), linked, N-acetyl-D-glucosamine + 24 UDP in the cytosol. isopentadecanoyl-lipoteichoic acid synthesis (n=24), linked, N-acetylglucosamine substituted (EC 2.7.8.-), encoded by 469596.3.peg.1999.
- Isohexadecanoyllipoteichoic acid (n=24), linked, unsubstituted + 24 UDP-N-acetyl-alpha-D-glucosamine(2-) <-> 24 H+ + Isohexadecanoyllipoteichoic acid (n=24), linked, N-acetyl-D-glucosamine + 24 UDP in the cytosol. isohexadecanoyl-lipoteichoic acid synthesis (n=24), linked, N-acetylglucosamine substituted (EC 2.7.8.-), encoded by 469596.3.peg.1999.
- Isoheptadecanoyllipoteichoic acid (n=24), linked, unsubstituted + 24 UDP-N-acetyl-alpha-D-glucosamine(2-) <-> 24 H+ + Isoheptadecanoyllipoteichoic acid (n=24), linked, N-acetyl-D-glucosamine + 24 UDP in the cytosol. isoheptadecanoyl-lipoteichoic acid synthesis (n=24), linked, N-acetylglucosamine substituted (EC 2.7.8.-), encoded by 469596.3.peg.1999.
- H+ + NADPH + UDP-N-acetyl-3-O-(1-carboxyvinyl)-D-glucosamine -> NADP+ + UDP-N-acetylmuramate in the cytosol. UDP-N-acetylenolpyruvoylglucosamine reductase (EC 1.1.1.158), encoded by 469596.3.peg.3376 or 469596.3.peg.3434.
- L-alanine + ATP + UDP-N-acetylmuramate -> ADP + H+ + phosphate + UDP-N-acetylmuramoyl-L-alanine in the cytosol. UDP-N-acetylmuramoyl-L-alanine synthetase (EC 6.3.2.8), encoded by 469596.3.peg.2451.
- ATP + D-Glutamate + UDP-N-acetylmuramoyl-L-alanine -> ADP + H+ + phosphate + UDP-N-acetylmuramoyl-L-alanyl-D-glutamate in the cytosol. UDP-N-acetylmuramoyl-L-alanyl-D-glutamate synthetase (EC 6.3.2.9), encoded by 469596.3.peg.3383.
- meso-2,6-Diaminoheptanedioate + ATP + UDP-N-acetylmuramoyl-L-alanyl-D-glutamate -> ADP + H+ + phosphate + UDP-N-acetylmuramoyl-L-alanyl-D-gamma-glutamyl-meso-2,6-diaminopimelate in the cytosol. UDP-N-acetylmuramoyl-L-alanyl-D-glutamyl-meso-2,6-diaminopimelate synthetase (EC 6.3.2.13), encoded by 469596.3.peg.1556 or 469596.3.peg.2754.
- D-Alanyl-D-alanine + ATP + UDP-N-acetylmuramoyl-L-alanyl-D-gamma-glutamyl-meso-2,6-diaminopimelate -> ADP + H+ + phosphate + UDP-N-acetylmuramoyl-L-alanyl-D-glutamyl-meso-2,6-diaminopimeloyl-D-alanyl-D-alanine in the cytosol. UDP-N-acetylmuramoyl-L-alanyl-D-glutamyl-meso-2,6-diaminopimeloyl-D-alanyl-D-alanine synthetase (EC 6.3.2.15), encoded by 469596.3.peg.3044.
- Farnesyl diphosphate + 8 Isopentenyl diphosphate -> 8 Diphosphate + Undecaprenyl diphosphate in the cytosol. Undecaprenyl diphosphate synthase (EC 2.5.1.31), no gene assigned.

Subsystem: Cell wall biosynthesis